Organism: Clostridium lentum. Proteins placed by automatic annotation (unreviewed entries).

Sub-pathway: 7,8-dihydroneopterin triphosphate from GTP
Step 1 of 1: GTP cyclohydrolase I (EC 3.5.4.16). Genes: folE (H8R92_11645, A0A8I0A7L6)
  GTP + H2O = 7,8-dihydroneopterin 3'-triphosphate + formate + H(+) [RHEA:17473]

Pathway: 7,8-dihydroneopterin triphosphate biosynthesis (cofactor biosynthesis) in Clostridium lentum.
